ecModel_batch (Yeast-Species-GEMs, ec_Kluyveromyces_marxianus_GEM): genome-scale metabolic model of Kluyveromyces marxianus
ecModel_batch of _Kluyveromyces_marxianus_GEM

The model has 6365 reactions, 3090 metabolites and 1016 genes. Metabolites by compartment: cytoplasm 1146, mitochondrion 332, endoplasmic reticulum membrane 261, extracellular 252, lipid particle 202, mitochondrial membrane 145, endoplasmic reticulum 142, peroxisome 125, cell envelope 121, nucleus 86, vacuolar membrane 86, Golgi membrane 79, Golgi 61, vacuole 52.

Subsystems (reactions, genes):
- Reactions with no subsystem: 3332, 596
- Glycerophospholipid metabolism: 895, 38
- Biosynthesis of secondary metabolites: 887, 268
- Glycerolipid metabolism: 572, 29
- Exchange and demand reactions: 487, 0
- Biosynthesis of antibiotics: 374, 196
- Steroid biosynthesis: 228, 23
- Phosphatidylinositol signaling system: 222, 19
- Biosynthesis of amino acids: 199, 109
- Inositol phosphate metabolism: 193, 19
- Carbon metabolism: 153, 85
- Fatty acid metabolism: 144, 23
- Fatty acid degradation: 117, 18
- Peroxisome: 117, 21
- Purine metabolism: 107, 54
- 2-Oxocarboxylic acid metabolism: 92, 36
- Biosynthesis of unsaturated fatty acids: 90, 10
- Gluconeogenesis: 89, 47
- Glycolysis: 89, 47
- Terpenoid backbone biosynthesis: 84, 14
- Sphingolipid metabolism: 82, 15
- Pyrimidine metabolism: 82, 30
- Cysteine and methionine metabolism: 68, 35
- Fatty acid biosynthesis: 60, 13
- Pyruvate metabolism: 59, 40
- Valine, leucine and isoleucine degradation: 58, 15
- Glycine, serine and threonine metabolism: 58, 31
- Fatty acid elongation: 52, 7
- Citrate cycle (TCA cycle): 51, 29
- Glyoxylate and dicarboxylate metabolism: 45, 23
- Tyrosine metabolism: 44, 18
- Alanine, aspartate and glutamate metabolism: 43, 25
- Phenylalanine, tyrosine and tryptophan biosynthesis: 42, 18
- Arginine and proline metabolism: 41, 18
- One carbon pool by folate: 40, 20
- Glutathione metabolism: 40, 25
- Arginine biosynthesis: 36, 16
- Aminoacyl-tRNA biosynthesis: 36, 37
- Valine, leucine and isoleucine biosynthesis: 34, 12
- Starch and sucrose metabolism: 34, 34
- Pantothenate and CoA biosynthesis: 33, 18
- Amino sugar and nucleotide sugar metabolism: 33, 21
- MAPK signaling pathway - yeast: 32, 12
- Nicotinate and nicotinamide metabolism: 31, 21
- Pentose phosphate pathway: 31, 21
- Phenylalanine metabolism: 30, 13
- Tryptophan metabolism: 29, 17
- Propanoate metabolism: 28, 18
- Autophagy - yeast: 28, 10
- Lysine biosynthesis: 25, 15
- Fructose and mannose metabolism: 24, 16
- Endocytosis: 24, 2
- Oxidative phosphorylation: 20, 26
- Histidine metabolism: 20, 13
- Lysine degradation: 19, 13
- Galactose metabolism: 19, 15
- Sulfur metabolism: 18, 18
- beta-Alanine metabolism: 18, 12
- Phosphonate and phosphinate metabolism: 18, 4
- Butanoate metabolism: 17, 8
- Pentose and glucuronate interconversions: 17, 12
- Mitophagy - yeast: 16, 1
- AGE-RAGE signaling pathway in diabetic complications: 16, 1
- Selenocompound metabolism: 14, 15
- Biotin metabolism: 14, 8
- Porphyrin and chlorophyll metabolism: 14, 13
- Folate biosynthesis: 13, 8
- Ubiquinone and other terpenoid-quinone biosynthesis: 13, 11
- Thiamine metabolism: 13, 12
- Glycosylphosphatidylinositol (GPI)-anchor biosynthesis: 12, 7
- Riboflavin metabolism: 10, 11
- Phagosome: 10, 15
- ABC transporters: 10, 2
- Vitamin B6 metabolism: 9, 4
- Longevity regulating pathway - multiple species: 8, 9
- C5-Branched dibasic acid metabolism: 7, 3
- Synthesis and degradation of ketone bodies: 6, 2
- Meiosis - yeast: 5, 21
- RNA degradation: 4, 6
- Nitrogen metabolism: 4, 5
- Monobactam biosynthesis: 3, 3
- N-Glycan biosynthesis: 3, 3
- Taurine and hypotaurine metabolism: 3, 3
- Sesquiterpenoid and triterpenoid biosynthesis: 3, 2
- Sulfur relay system: 3, 3
- Atrazine degradation: 2, 1
- Various types of N-glycan biosynthesis: 2, 7
- Other types of O-glycan biosynthesis: 2, 11
- Carbapenem biosynthesis: 2, 2
- Cell cycle - yeast: 1, 4
- Mannose type O-glycan biosynthesis: 1, 5

Biomass reaction biomass pseudoreaction: 79.1968 ATP + 79.1968 H2O + lipid + protein + carbohydrate + RNA + DNA + cofactor + ion => 79.1968 ADP + biomass + 79.1968 H+ + 79.1968 phosphate